Organism: Renibacterium salmoninarum ATCC 33209. Proteins placed by automatic annotation (unreviewed entries).

Sub-pathway: glycine from L-threonine
Step 2 of 2: glycine C-acetyltransferase (EC 2.3.1.29). Genes: kbl (RSal33209_1302, A9WPR8)
  glycine + acetyl-CoA = (2S)-2-amino-3-oxobutanoate + CoA [RHEA:20736]

Pathway: L-threonine degradation via oxydo-reductase pathway (amino-acid degradation) in Renibacterium salmoninarum ATCC 33209.
